Menaquinone biosynthesis in Xianfuyuplasma coldseepsis zrk13

Genome GCF_014023125.1 (Mycoplasmota); 3 of 12 orthologous groups present.

- MenH, 2-succinyl-6-hydroxy-2,4-cyclohexadiene-1-carboxylate synthase (COG0596; EC 4.2.99.20): G4Z02_RS09540 (WP_258877791.1, 293 aa), G4Z02_RS09545 (WP_258877792.1, 276 aa)
  5-enolpyruvoyl-6-hydroxy-2-succinyl-cyclohex-3-ene-1-carboxylate = (1R,6R)-6-hydroxy-2-succinyl-cyclohexa-2,4-diene-1-carboxylate + pyruvate
- FadM, 1,4-dihydroxy-2-naphthoyl-CoA hydrolase (COG0824; EC 3.1.2.28): G4Z02_RS03230 (WP_258878427.1, 134 aa)
  1,4-dihydroxy-2-naphthoyl-CoA + H2O = 1,4-dihydroxy-2-naphthoate + CoA + H(+)
- MtnN, Futalosine hydrolase (COG0775; EC 3.2.2.26): G4Z02_RS07650 (WP_258877422.1, 230 aa)
  futalosine + H2O = dehypoxanthine futalosine + hypoxanthine
Not found in this genome: MenF (COG1169), MenD (COG1165), MenC (COG1441), MenE/FadK (COG0318), MenB (COG0447), MenA (COG1575), MqnA (COG1427), Add (COG1816), MqnD (COG2107)
